Vesicle trafficking > endocytic trafficking > ESCRT-mediated sorting
Chenopodium quinoa, MapMan bin assignment (PLAZA 5.0)

Identifier: 22.4.1
Parent bin: Vesicle trafficking > endocytic trafficking
Child terms with annotated genes: Vesicle trafficking > endocytic trafficking > ESCRT-mediated sorting > ESCRT-I complex (9); Vesicle trafficking > endocytic trafficking > ESCRT-mediated sorting > ESCRT-II complex (5); Vesicle trafficking > endocytic trafficking > ESCRT-mediated sorting > ESCRT-III complex (24); Vesicle trafficking > endocytic trafficking > ESCRT-mediated sorting > VPS4-VTA1 ESCRT-disassembly complex (3); Vesicle trafficking > endocytic trafficking > ESCRT-mediated sorting > ESCRT-regulatory factor (ISTL) (17)

Vesicle trafficking > endocytic trafficking > ESCRT-mediated sorting > ESCRT-I complex (9):
LOC110693535, LOC110706813, AUR62040195, LOC110720263, AUR62027614, AUR62042710, LOC110705165, LOC110739000, LOC110728596

Vesicle trafficking > endocytic trafficking > ESCRT-mediated sorting > ESCRT-II complex (5):
LOC110720985, LOC110724598, AUR62007364, AUR62034100, AUR62015738

Vesicle trafficking > endocytic trafficking > ESCRT-mediated sorting > ESCRT-III complex (24):
AUR62038139 AUR62029505 AUR62009827 LOC110728170 LOC110683006 LOC110731345 AUR62029135 LOC110729905 LOC110724359 LOC110735187 LOC110689753 AUR62022299 LOC110699570 AUR62025178 AUR62034177 AUR62012692 LOC110723243 LOC110727973 LOC110724847 AUR62014985 LOC110721702 AUR62034167 AUR62022252 AUR62041557

Vesicle trafficking > endocytic trafficking > ESCRT-mediated sorting > VPS4-VTA1 ESCRT-disassembly complex (3):
- LOC110720884 (protein HOMOLOG OF MAMMALIAN LYST-INTERACTING PROTEIN 5-like)
- LOC110689619 (protein SUPPRESSOR OF K(+) TRANSPORT GROWTH DEFECT 1)
- AUR62015884

Vesicle trafficking > endocytic trafficking > ESCRT-mediated sorting > ESCRT-regulatory factor (ISTL) (17):
- LOC110704509 (IST1 homolog)
- LOC110697968 (IST1-like protein)
- AUR62011000
- LOC110728191 (IST1 homolog)
- AUR62021511
- AUR62037341
- LOC110713659 (IST1-like protein)
- AUR62002859
- LOC110703351 (IST1-like protein)
- LOC110719615 (uncharacterized LOC110719615)
- LOC110716569 (dentin sialophosphoprotein-like)
- LOC110737997 (IST1-like protein)
- LOC110716795 (uncharacterized LOC110716795)
- AUR62035209
- AUR62009816
- AUR62038128
- AUR62024881
